Organism: Brassica rapa
Source: MapMan bin assignment (PLAZA 5.0)

Genes assigned to this bin (6):
BraA01t00517Z, BraA04t17587Z, BraA05t22868Z, BraA06t27327Z, BraA08t34991Z, BraA09t41384Z

MapMan bin: RNA processing > RNA 3'-end processing > mRNA polyadenylation > poly(A) RNA polymerase activity > poly(A) RNA polymerase
Identifier: 16.3.1.1.1
Parent bin: RNA processing > RNA 3'-end processing > mRNA polyadenylation > poly(A) RNA polymerase activity
